Bacteroides sp. A1C1
====================

Carbohydrate-active enzymes of this genome, by CAZy family (locus or protein name [GenBank protein]).
Taxonomy ID: 2528203
Lineage: cellular organisms; Bacteria; Pseudomonadati; FCB group; Bacteroidota/Chlorobiota group; Bacteroidota; Bacteroidia; Bacteroidales; Bacteroidaceae; Bacteroides; unclassified Bacteroides
Glycoside Hydrolases (GH) in 181 proteins; GlycosylTransferases (GT) in 59 proteins; Polysaccharide Lyases (PL) in 3 proteins; Carbohydrate Esterases (CE) in 10 proteins; Carbohydrate-Binding Modules (CBM) in 16 proteins

GH2
  EYA81_04825 [QBJ17727.1]
  EYA81_07045 [QBJ18103.1]
  EYA81_06440 [QBJ17990.1]
  EYA81_14040 [QBJ19363.1]
  EYA81_03790 [QBJ17536.1]
  EYA81_17615 [QBJ20007.1]
  EYA81_05960 [QBJ17918.1]
  EYA81_09405 [QBJ18527.1]
  EYA81_02340 [QBJ17295.1]
  EYA81_10315 [QBJ18687.1]
  EYA81_08120 [QBJ18294.1]
  EYA81_05205 [QBJ17791.1]
  EYA81_15235 [QBJ19583.1]
  EYA81_07410 [QBJ18169.1]
  EYA81_05200 [QBJ17790.1]
  EYA81_07055 [QBJ18105.1]
GH2+CBM32
  EYA81_09240 [QBJ18495.1]
GH3
  EYA81_10105 [QBJ18655.1]
  EYA81_07140 (BglX) [QBJ18120.1]
  EYA81_12170 [QBJ20378.1]
  EYA81_09305 [QBJ18508.1]
  EYA81_02320 [QBJ17291.1]
  EYA81_09640 [QBJ18570.1]
  EYA81_07610 (BglX) [QBJ18205.1]
  EYA81_05215 [QBJ17793.1]
  EYA81_02315 [QBJ17290.1]
  EYA81_03520 [QBJ17485.1]
  EYA81_10100 [QBJ18654.1]
  EYA81_06130 (BglX) [QBJ17942.1]
  EYA81_10080 [QBJ18650.1]
  EYA81_06470 [QBJ17996.1]
  EYA81_10320 [QBJ18688.1]
  EYA81_14755 (BglX) [QBJ19489.1]
  EYA81_06475 [QBJ17997.1]
  EYA81_07125 (BglX) [QBJ18117.1]
GH5
  EYA81_07035 [QBJ18101.1]
  EYA81_06420 [QBJ17986.1]
  EYA81_09635 [QBJ18569.1]
  EYA81_06425 [QBJ17987.1]
  EYA81_10300 [QBJ18684.1]
GH9
  EYA81_08465 [QBJ18354.1]
GH9+CEnc
  EYA81_13750 [QBJ19309.1]
GH13
  EYA81_14830 [QBJ19504.1]
  EYA81_18765 [QBJ20213.1]
  EYA81_18745 [QBJ20209.1]
  EYA81_14075 [QBJ19369.1]
  EYA81_14230 (PulA) [QBJ19396.1]
  EYA81_04090 [QBJ17595.1]
GH15
  EYA81_18940 [QBJ20243.1]
GH16
  EYA81_14745 [QBJ19487.1]
GH18
  EYA81_05945 [QBJ17915.1]
  EYA81_04135 [QBJ17604.1]
  EYA81_12745 [QBJ19126.1]
  EYA81_12710 [QBJ19120.1]
  EYA81_02105 [QBJ17256.1]
GH20
  EYA81_05955 [QBJ17917.1]
  EYA81_08095 [QBJ20349.1]
  EYA81_03905 [QBJ17558.1]
  EYA81_10850 (fragment) [QBJ18784.1]
  EYA81_13925 [QBJ19343.1]
  EYA81_04980 [QBJ17750.1]
GH23
  EYA81_14415 [QBJ19428.1]
  EYA81_03215 [QBJ20301.1]
GH23+CBM50
  EYA81_11695 [QBJ18933.1]
GH24
  EYA81_13415 [QBJ19254.1]
GH25
  EYA81_15295 [QBJ20398.1]
GH26
  EYA81_06325 [QBJ17972.1]
GH26+CBM112+GH26
  EYA81_06395 [QBJ17981.1]
GH27
  EYA81_15155 [QBJ19567.1]
GH29
  EYA81_05910 [QBJ17909.1]
  EYA81_07060 [QBJ18106.1]
  EYA81_13705 [QBJ19300.1]
GH30
  EYA81_05730 [QBJ17881.1]
GH31
  EYA81_00685 [QBJ16999.1]
  EYA81_07065 [QBJ18107.1]
  EYA81_09310 [QBJ18509.1]
  EYA81_10310 [QBJ18686.1]
  EYA81_08445 [QBJ18351.1]
GH32
  EYA81_13820 [QBJ19322.1]
  EYA81_13815 [QBJ19321.1]
  EYA81_13810 [QBJ19320.1]
GH36
  EYA81_06165 [QBJ17946.1]
  EYA81_16215 [QBJ19763.1]
GH38
  EYA81_09255 [QBJ18498.1]
  EYA81_09175 [QBJ18482.1]
GH42
  EYA81_07050 [QBJ18104.1]
GH43
  EYA81_05400 [QBJ17826.1]
  EYA81_09435 [QBJ18533.1]
  EYA81_09335 [QBJ18514.1]
  EYA81_06080 [QBJ17936.1]
  EYA81_07005 [QBJ18096.1]
  EYA81_09425 [QBJ18531.1]
  EYA81_07115 [QBJ18115.1]
  EYA81_07570 [QBJ20344.1]
  EYA81_06075 [QBJ17935.1]
  EYA81_09445 [QBJ18534.1]
  EYA81_06160 [QBJ17945.1]
  EYA81_06140 [QBJ20330.1]
  EYA81_09430 [QBJ18532.1]
GH51
  EYA81_04830 [QBJ20314.1]
  EYA81_15405 [QBJ19615.1]
GH53
  EYA81_14035 [QBJ19362.1]
GH55
  EYA81_03640 [QBJ17509.1]
  EYA81_03635 [QBJ17508.1]
GH57
  EYA81_12595 [QBJ19097.1]
GH63
  EYA81_07415 [QBJ18170.1]
  EYA81_04990 [QBJ17752.1]
GH65
  EYA81_06125 [QBJ17941.1]
  EYA81_14020 [QBJ19359.1]
GH66
  EYA81_00690 [QBJ17000.1]
GH73+CBM50
  EYA81_01440 [QBJ17132.1]
GH74
  EYA81_05450 [QBJ17835.1]
GH76
  EYA81_09290 [QBJ18505.1]
  EYA81_09265 [QBJ18500.1]
  EYA81_05435 [QBJ17832.1]
GH78
  EYA81_09300 [QBJ18507.1]
  EYA81_09450 [QBJ18535.1]
GH84
  EYA81_03995 [QBJ17576.1]
GH88
  EYA81_09785 [QBJ18597.1]
GH92
  EYA81_12670 [QBJ19112.1]
  EYA81_09295 [QBJ18506.1]
  EYA81_03970 [QBJ17571.1]
  EYA81_03965 [QBJ17570.1]
  EYA81_05005 [QBJ17755.1]
  EYA81_05405 [QBJ17827.1]
  EYA81_12715 [QBJ19121.1]
  EYA81_12770 [QBJ19130.1]
  EYA81_12685 [QBJ19115.1]
  EYA81_12755 [QBJ20383.1]
GH94
  EYA81_06445 [QBJ17991.1]
GH95
  EYA81_10325 [QBJ18689.1]
  EYA81_05935 [QBJ17913.1]
GH97
  EYA81_05195 [QBJ17789.1]
  EYA81_14780 [QBJ19494.1]
  EYA81_04085 [QBJ17594.1]
  EYA81_09250 [QBJ18497.1]
  EYA81_06455 [QBJ17993.1]
  EYA81_09135 [QBJ18475.1]
  EYA81_15165 [QBJ19569.1]
  EYA81_06135 [QBJ17943.1]
  EYA81_00680 [QBJ16998.1]
  EYA81_07040 [QBJ18102.1]
  EYA81_04195 [QBJ17615.1]
GH105
  EYA81_05240 [QBJ17798.1]
GH108
  EYA81_16040 [QBJ19731.1]
  EYA81_18625 [QBJ20189.1]
  EYA81_19085 [QBJ20270.1]
GH109
  EYA81_05295 [QBJ17807.1]
GH110
  EYA81_05970 [QBJ17920.1]
GH116
  EYA81_09050 [QBJ18460.1]
GH116+CBM38
  EYA81_09130 [QBJ18474.1]
GH116+CBM38+GH116
  EYA81_09045 [QBJ18459.1]
GH125
  EYA81_04985 [QBJ17751.1]
  EYA81_09140 [QBJ18476.1]
  EYA81_09270 [QBJ18501.1]
  EYA81_05395 [QBJ17825.1]
GH127
  EYA81_04835 [QBJ17728.1]
GH130
  EYA81_06320 [QBJ17971.1]
  EYA81_12765 [QBJ19129.1]
GH133
  EYA81_12585 [QBJ19095.1]
GH144
  EYA81_07150 [QBJ18122.1]
  EYA81_07120 [QBJ18116.1]
  EYA81_07590 [QBJ18202.1]
  EYA81_07585 [QBJ18201.1]
GH158
  EYA81_14750 [QBJ19488.1]
GH171
  EYA81_06960 [QBJ18087.1]
  EYA81_06920 [QBJ18079.1]
GH172
  EYA81_09030 [QBJ18456.1]
  EYA81_09145 [QBJ18477.1]
  EYA81_09055 [QBJ18461.1]
  EYA81_09180 [QBJ18483.1]
  EYA81_09440 [QBJ20364.1]
  EYA81_09165 [QBJ18480.1]
  EYA81_09010 [QBJ18452.1]
GH182
  EYA81_09455 [QBJ18536.1]
GH183
  EYA81_09120 [QBJ18472.1]
  EYA81_09170 [QBJ18481.1]
GT1
  EYA81_17890 [QBJ20060.1]
GT2
  EYA81_01085 [QBJ17071.1]
  EYA81_17570 [QBJ20002.1]
  EYA81_16475 [QBJ19811.1]
  EYA81_17940 [QBJ20067.1]
  EYA81_00845 [QBJ17029.1]
  EYA81_06940 [QBJ18083.1]
  EYA81_09920 [QBJ18623.1]
  EYA81_01100 [QBJ17074.1]
  EYA81_09950 [QBJ18628.1]
  EYA81_15060 [QBJ19550.1]
  EYA81_04635 [QBJ17693.1]
  EYA81_09930 [QBJ18625.1]
  EYA81_06735 [QBJ18043.1]
  EYA81_00830 [QBJ17026.1]
  EYA81_01095 [QBJ17073.1]
  EYA81_00860 [QBJ17032.1]
  EYA81_08045 [QBJ18283.1]
  EYA81_14705 [QBJ19481.1]
  EYA81_01090 [QBJ17072.1]
  EYA81_01110 [QBJ17076.1]
  EYA81_17565 [QBJ20001.1]
  EYA81_04735 [QBJ17711.1]
GT2+GT4
  EYA81_09945 [QBJ18627.1]
GT3
  EYA81_01200 [QBJ17094.1]
GT4
  EYA81_09855 [QBJ18610.1]
  EYA81_17575 [QBJ20003.1]
  EYA81_08040 [QBJ18282.1]
  EYA81_00855 [QBJ17031.1]
  EYA81_17960 [QBJ20420.1]
  EYA81_01780 [QBJ17194.1]
  EYA81_01030 [QBJ17064.1]
  EYA81_12590 [QBJ19096.1]
  EYA81_16465 [QBJ19809.1]
  EYA81_17935 [QBJ20066.1]
GT5
  EYA81_12605 (fragment) [QBJ19099.1]
GT9
  EYA81_09885 [QBJ18616.1]
GT14
  EYA81_08025 [QBJ18279.1]
GT19
  EYA81_11730 (LpxB) [QBJ18940.1]
GT20
  EYA81_18945 [QBJ20244.1]
GT28
  EYA81_07315 (MurG) [QBJ18151.1]
GT30
  EYA81_10475 [QBJ18716.1]
GT32
  EYA81_01075 [QBJ17069.1]
GT35
  EYA81_01195 [QBJ17093.1]
GT51
  EYA81_18180 [QBJ20113.1]
  EYA81_16155 [QBJ19753.1]
GT100
  EYA81_17555 [QBJ19999.1]
GT119
  EYA81_11100 [QBJ18823.1]
  EYA81_07310 [QBJ18150.1]
GTnc
  EYA81_01770 [QBJ17192.1]
  EYA81_01790 [QBJ17196.1]
  EYA81_17185 [QBJ19933.1]
  EYA81_16605 [QBJ19835.1]
  EYA81_01035 [QBJ17065.1]
  EYA81_01340 [QBJ17114.1]
  EYA81_09935 [QBJ18626.1]
  EYA81_01025 [QBJ17063.1]
  EYA81_09955 [QBJ18629.1]
PL8
  EYA81_09700 [QBJ18582.1]
  EYA81_09690 [QBJ18580.1]
PLnc
  EYA81_01750 [QBJ17188.1]
CE2
  EYA81_08150 [QBJ18299.1]
CE4
  EYA81_08515 [QBJ18364.1]
CE7
  EYA81_06430 [QBJ17988.1]
  EYA81_05190 [QBJ20319.1]
CE11
  EYA81_12280 [QBJ19038.1]
CE15
  EYA81_05245 [QBJ20320.1]
CE20
  EYA81_15100 [QBJ19557.1]
  EYA81_08485 [QBJ18358.1]
CE20+GH43+CBM6
  EYA81_07070 [QBJ18108.1]
CBM20+CBM20+GH77
  EYA81_04695 [QBJ17704.1]
CBM32
  EYA81_06070 [QBJ17934.1]
CBM50
  EYA81_05115 [QBJ17775.1]
  EYA81_00525 [QBJ16968.1]
CBM50+CBM50+CBM50
  EYA81_17100 [QBJ19916.1]
CBM51+GH27
  EYA81_15140 [QBJ19564.1]
CBM98+CBM48+GH13
  EYA81_14080 [QBJ19370.1]
CBMnc
  EYA81_15195 [QBJ19575.1]